Organism: Solanum lycopersicum
Source: MapMan bin assignment (PLAZA 5.0)

O-galactosyltransferase (5):
- LOC101247727 (hydroxyproline O-galactosyltransferase GALT6)
- LOC101250361 (hydroxyproline O-galactosyltransferase GALT2)
- LOC101264614 (hydroxyproline O-galactosyltransferase GALT6)
- LOC101267025 (hydroxyproline O-galactosyltransferase GALT3)
- Solyc05g006680.4

Subgroup 2 (2):
- LOC101264448 (hydroxyproline O-galactosyltransferase HPGT3)
- LOC543789 (beta 1,3-glycosyltransferase-like protein I)

MapMan bin: Cell wall organisation > cell wall proteins > hydroxyproline-rich glycoprotein activities > arabinogalactan-protein activities > arabinogalactan protein glycosylation
Identifier: 21.4.1.1.5
Parent bin: Cell wall organisation > cell wall proteins > hydroxyproline-rich glycoprotein activities > arabinogalactan-protein activities
Child terms with annotated genes: Cell wall organisation > cell wall proteins > hydroxyproline-rich glycoprotein activities > arabinogalactan-protein activities > arabinogalactan protein glycosylation > hydroxyproline O-galactosyltransferase (GALT) (5); Cell wall organisation > cell wall proteins > hydroxyproline-rich glycoprotein activities > arabinogalactan-protein activities > arabinogalactan protein glycosylation > hydroxyproline-O-galactosyltransferase (HPGT) (2)
